Organism: Salvia bowleyana
Source: MapMan bin assignment (PLAZA 5.0)

Genes assigned to this bin (5):
SalBow6G1354, SalBow5G3979, SalBow1G3248, SalBow3G3020, SalBow4G2256

MapMan bin: Lipid metabolism > fatty acid biosynthesis > plastidial fatty acid synthase (ptFAS) system > ketoacyl-ACP synthase (ptKAS) activities > ketoacyl-ACP synthase III
Identifier: 5.1.4.2.3
Parent bin: Lipid metabolism > fatty acid biosynthesis > plastidial fatty acid synthase (ptFAS) system > ketoacyl-ACP synthase (ptKAS) activities
